Organism: Panicum virgatum
Source: SwitchgrassCyc enzyme list, placed on PMN pathways by enzyme name (computationally predicted pathway/genome database)

Reaction steps:
1. gibberellin A12 + a reduced [NADPH-hemoprotein reductase] + dioxygen => gibberellin A53 + an oxidized [NADPH-hemoprotein reductase] + H2O (EC 1.14.14)
   enzyme: gibberellin C13 oxidase, encoded by Pavir.8KG127560, Pavir.8KG127780, Pavir.4KG349300, Pavir.2KG586300, Pavir.3NG004682, Pavir.9KG430700, Pavir.3KG019588, Pavir.3KG026582, Pavir.9NG597900, Pavir.9NG407600
2. gibberellin A53 + 2-oxoglutarate + dioxygen => gibberellin44 (open lactone form) + CO2 + succinate (EC 1.14.11)
   enzyme: (gibberellin-53), 2-oxoglutarate:oxygen oxidoreductase, encoded by Pavir.7KG203400, Pavir.5NG170967, Pavir.3NG140847, Pavir.9KG022800, Pavir.9KG101400, Pavir.9KG101920, Pavir.3KG125511, Pavir.5KG676900, Pavir.7NG376321, Pavir.2NG024100, Pavir.9NG206700, Pavir.9NG016000, Pavir.9NG206600
3. gibberellin44 (open lactone form) + 2-oxoglutarate + dioxygen => H2O + gibberellin A19 + succinate + CO2 (EC 1.14.11.12)
   enzyme: (gibberellin-44), 2-oxoglutarate:oxygen oxidoreductase, encoded by Pavir.7KG203400, Pavir.5NG170967, Pavir.3NG140847, Pavir.9KG022800, Pavir.9KG101400, Pavir.9KG101920, Pavir.3KG125511, Pavir.5KG676900, Pavir.7NG376321, Pavir.2NG024100, Pavir.9NG206700, Pavir.9NG016000, Pavir.9NG206600
4. gibberellin A19 + 2-oxoglutarate + dioxygen => H+ + gibberellin A20 + 2 CO2 + succinate (EC 1.14.11)
   enzyme: (gibberellin-19), 2-oxoglutarate:oxygen oxidoreductase, encoded by Pavir.7KG203400, Pavir.5NG170967, Pavir.3NG140847, Pavir.9KG022800, Pavir.9KG101400, Pavir.3KG125511, Pavir.5KG676900, Pavir.7NG376321, Pavir.2NG024100, Pavir.9NG206700, Pavir.9NG016000, Pavir.9NG206600
5. gibberellin A20 + 2-oxoglutarate + dioxygen => gibberellin A1 + succinate + CO2 (EC 1.14.11.15)
   no enzyme is linked to this step in the database
6. gibberellin A19 + 2-oxoglutarate + dioxygen => H+ + gibberellin A17 + succinate + CO2 (EC 1.14.11)
   no enzyme is linked to this step in the database
   follows step 3
7. H+ + gibberellin44 (open lactone form) + 2-oxoglutarate + dioxygen => gibberellin A38 + succinate + CO2 + H2O (EC 1.14.11)
   no enzyme is linked to this step in the database
   follows step 2

Genes (23): Pavir.8KG127560, Pavir.8KG127780, Pavir.4KG349300, Pavir.2KG586300, Pavir.3NG004682, Pavir.9KG430700, Pavir.3KG019588, Pavir.3KG026582, Pavir.9NG597900, Pavir.9NG407600, Pavir.7KG203400, Pavir.5NG170967, Pavir.3NG140847, Pavir.9KG022800, Pavir.9KG101400, Pavir.9KG101920, Pavir.3KG125511, Pavir.5KG676900, Pavir.7NG376321, Pavir.2NG024100, Pavir.9NG206700, Pavir.9NG016000, Pavir.9NG206600

Pathway name: gibberellin biosynthesis III (early C-13 hydroxylation)

Identifier: PWY-5035
Pathway class: Gibberellin biosynthesis
Linked pathways: gibberellin A12 -> GA12 biosynthesis
Evidence in the reference record: experimental

Summary (from the reference record of this pathway):
General Information: At the time of this review, 136 fully characterized gibberellins (starting with GA1 [PMID 5638147]) have been identified in more than a hundred vascular plant species, seven bacteria and seven fungi [PMID 11986764]. Of these gibberellins only a few have biological activity. Many of the GAs identified early in the history of the discovery of these hormones are the ones which possess the highest biological activity. These include GA1, GA3, GA4, GA5, GA6 and GA7. GA1 is the most active GA for stem elongation in Zea mays and Pisum sativum, while GA4 is the most active GA in Cucurbitaceae and in Arabidopsis thaliana. GA3 (gibberellic acid), on the other hand, has been identified in more than 40 plants and is the major GA in the fungus Gibberella fujikuroi. GA3 is used commercially to promote seed germination, stem elongation and fruit growth. In Lolium, GA5 and GA6 have been shown to enhance flowering, whilst GA1 and GA4 enhanced stem elongation [PMID 12475622]. Gibberellins are diterpenes which, in higher plants, are synthesized in the plastids from glyceraldehyde-3-phosphate and pyruvate via the isopentenyl diphosphate (IPP). They all have either 19 or 20 carbon units grouped into either four or five ring systems (see C20 skeleton and C19 skeleton, respectively). The fifth ring is a lactone ring. GAs containing a tetracyclic ent-gibberellane structure (C20 skeleton) are called C20-GAs, whereas GAs containing a pentacyclic 20-nor-ent-gibberellane structure (C19 skeleton) are called C19-GAs. C20-GAs do not usually have biological activity but can be metabolized to active C19-GAs (note that not all C19-GAs are bioactive). Gibberellins are believed to be synthesized in young tissues of the shoot and also the developing seed. It is uncertain whether young root tissues also produce gibberellins. There is also some evidence that leaves may be the source of some biosynthesis.Active gibberellins show many physiological effects, each depending on the type of gibberellin present as well as the species of plant. Some of the physiological processes stimulated by gibberellins are: i) stimulation of stem elongation by stimulating cell division and elongation, ii) stimulation of bolting/flowering in response to long days, iii) interruption of seed dormancy in plants requiring stratification or light to induce germination, iv) stimulation of enzyme production (α-amylases) in germinating cereal grains for mobilization of seed reserves, v) induction of maleness in dioecious flowers (sex expression), vi) parthenocarpic (seedless) fruit development, and vii) delay of senescence in leaves and citrus fruits. Certain commercial chemicals which are used to stunt growth do so in part because they block the synthesis of gibberellins. Some of these chemicals are phosphon D, amo-1618, cycocel, ancymidol and paclobutrazol (more inhibitors of GA biosynthesis can be found in ). During active growth, the plant will maintain gibberellin homeostasis by metabolizing most gibberellins by rapid hydroxylation to inactive conjugates. Active gibberellin A3 is degraded much slower which helps to explain the symptoms observed in the disease bakanae caused by the rice pathogen Gibberella fujikuroi. This pathogen produces large amounts of GA3 which it secretes. Inactive conjugates might be stored or translocated via the phloem and xylem before their release (activation) at the proper time and in the proper tissue. This Pathway: GA12, the first true gibberellin is synthesized in plastids (see GA12 biosynthesis). It is then further oxidized in the cytosol to a wide range of gibberellins. Depending on the sequence of hydroxylation at the 3β- and 13-positions, parallel pathways branch from GA12 to the C19-GAs, the number and prevalence of these branch pathways varying from species to species. The presence of the early 13-hydroxylation branch pathway, a pathway originating from GA12 via GA53 and leading to the hydroxylated C19 GA1 has been demonstrated in many species including maize, rice, pea and Arabidopsis thaliana [PMID 10557253, 11117879, 9154988, 7630935]. Enzymes: The reactions of this pathway are catalyzed by 2-oxoglutarate-dependent dioxygenases. The first step of this pathway is performed by a gibberellin 13-hydroxylase which to date has not been identified in any of the plant species studied. This elusive enzyme allows for the conversion of GA12 to GA53. The following enzyme of this pathway, gibberellin 20-oxidase, catalyzes the removal of C-20, thereby forming the C19-skeleton in GA20. This enzyme performs the sequential oxidation of C-20 to the alcohol and aldehyde, followed by the removal of the C atom through formation of the 4, 10-lactone ring. The alcohol intermediate (GA44) must be in its open lactone form (free alcohol) to be catalyzed by the enzyme. It is however extracted from plants in its closed δ-lactone form (GIBBERELLIN-44) which is no longer oxidized by GA20-oxidases. Although it is not certain whether this form occurs naturally in planta or is an artifact of the extraction procedure, it is interesting to note that spinach cell-free extracts contain an enzyme able to catalyze the conversion of the δ-lactone form to its free alcohol form. Additional oxidation reactions leading to the formation of growth-active GAs such as GA1 are performed by gibberellin 3-oxidases which, depending on the species, are varyingly regiospecific.
